MapMan bin: Protein biosynthesis > ribosome biogenesis > large ribosomal subunit (LSU) > LSU processome > 60S ribosomal subunit cytoplasmic maturation > maturation factor (REIL)
Species: Daucus carota
Database: MapMan bin assignment (PLAZA 5.0)
Identifier: 17.1.2.2.3.2
Parent bin: Protein biosynthesis > ribosome biogenesis > large ribosomal subunit (LSU) > LSU processome > 60S ribosomal subunit cytoplasmic maturation

Genes assigned to this bin (1):
- DCAR_000669
